Organism: Fragaria vesca
Source: MapMan bin assignment (PLAZA 5.0)

Genes assigned to this bin (1):
- FvH4_7g06770

MapMan bin: Amino acid metabolism > biosynthesis > pyruvate family > pyruvate-derived amino acids > acetolactate synthase complex > catalytic subunit
Identifier: 4.1.3.2.1.1
Parent bin: Amino acid metabolism > biosynthesis > pyruvate family > pyruvate-derived amino acids > acetolactate synthase complex
